L-arabinan degradation in Thermomonospora curvata DSM 43183

Class: Glycan metabolism. Proteins placed by automatic annotation (unreviewed entries).

Other members. Genes: Tcur_2813 (D1A6V4)
